Ignavibacteriota bacterium isolate IGN2
=======================================

Carbohydrate-active enzymes of this genome, by CAZy family (locus or protein name [GenBank protein]).
Taxonomy ID: 2026749
Lineage: cellular organisms; Bacteria; Pseudomonadati; FCB group; Bacteroidota/Chlorobiota group; Ignavibacteriota; unclassified Ignavibacteriota
Glycoside Hydrolases (GH) in 15 proteins; GlycosylTransferases (GT) in 74 proteins; Carbohydrate Esterases (CE) in 3 proteins; Carbohydrate-Binding Modules (CBM) in 5 proteins

GH3 (1): HND39_07050 [QKJ96059.1]
GH5 (1): HND39_04095 [QKJ95522.1]
GH13 (4): HND39_01080 [QKJ94965.1]; HND39_07240 [QKJ96095.1]; HND39_13980 [QKJ97304.1]; HND39_04820 [QKJ95655.1]
GH23 (1): HND39_05220 [QKJ95725.1]
GH23+CBM50+CBM50+CBM50+CBM50+CBM50+CBM50+CBM50+CBM50 (1): HND39_13930 [QKJ97296.1]
GH77 (1): HND39_07945 (MalQ) [QKJ96219.1]
GH85 (1): HND39_05770 [QKJ95826.1]
GH97 (1): HND39_05210 [QKJ95724.1]
GHnc (2): HND39_13105 [QKJ97147.1]; HND39_07835 [QKJ96201.1]
GT2 (20): HND39_02500 [QKJ95227.1]; HND39_02790 [QKJ95283.1]; HND39_03660 [QKJ95446.1]; HND39_03980 [QKJ95503.1]; HND39_03465 [QKJ95409.1]; HND39_12985 [QKJ97123.1]; HND39_09520 [QKJ96502.1]; HND39_08325 [QKJ96287.1]; HND39_09550 [QKJ96508.1]; HND39_14595 (fragment) [QKJ97413.1]; HND39_15640 [QKJ97591.1]; HND39_04840 [QKJ95658.1]; HND39_09540 [QKJ96506.1]; HND39_15670 [QKJ97596.1]; HND39_15625 [QKJ97588.1]; HND39_16320 [QKJ97716.1]; HND39_09530 [QKJ96504.1]; HND39_16710 [QKJ97783.1]; HND39_09565 [QKJ96511.1]; HND39_09560 [QKJ96510.1]
GT2+GT2 (1): HND39_09515 [QKJ96501.1]
GT4 (20): HND39_02735 [QKJ95272.1]; HND39_03670 (fragment) [QKJ95448.1]; HND39_03470 [QKJ95410.1]; HND39_03445 [QKJ95405.1]; HND39_02730 [QKJ95271.1]; HND39_12520 [QKJ97038.1]; HND39_06320 [QKJ95927.1]; HND39_13705 [QKJ97254.1]; HND39_15630 [QKJ97589.1]; HND39_14900 [QKJ97469.1]; HND39_13295 [QKJ97181.1]; HND39_08390 (BshA) [QKJ96300.1]; HND39_13040 [QKJ97134.1]; HND39_12525 [QKJ97039.1]; HND39_06325 [QKJ95928.1]; HND39_04845 [QKJ95659.1]; HND39_12530 [QKJ97040.1]; HND39_09545 [QKJ96507.1]; HND39_13305 [QKJ97183.1]; HND39_13290 [QKJ97180.1]
GT5 (2): HND39_05940 (GlgA) [QKJ95860.1]; HND39_15435 (GlgA) [QKJ97559.1]
GT9 (10): HND39_03675 (fragment) [QKJ95449.1]; HND39_02485 [QKJ95224.1]; HND39_02350 (WaaF) [QKJ95201.1]; HND39_13285 [QKJ97179.1]; HND39_09640 [QKJ96525.1]; HND39_05430 [QKJ95762.1]; HND39_07175 [QKJ96083.1]; HND39_06815 [QKJ96018.1]; HND39_14895 [QKJ97468.1]; HND39_10035 [QKJ96593.1]
GT19 (1): HND39_07815 (LpxB) [QKJ96197.1]
GT26 (1): HND39_12535 [QKJ97041.1]
GT28 (2): HND39_01845 (MurG) [QKJ95106.1]; HND39_07145 [QKJ96077.1]
GT30 (1): HND39_02355 [QKJ97852.1]
GT35 (1): HND39_08120 [QKJ97934.1]
GT51 (3): HND39_02055 [QKJ95144.1]; HND39_03330 (MtgA) [QKJ95384.1]; HND39_00320 [QKJ97817.1]
GT105 (1): HND39_05315 [QKJ95743.1]
GT117 (1): HND39_10910 [QKJ96747.1]
GT119 (2): HND39_16465 (RodA) [QKJ97739.1]; HND39_01850 [QKJ95107.1]
GT121 (3): HND39_03635 [QKJ95441.1]; HND39_09500 [QKJ96498.1]; HND39_13280 [QKJ97178.1]
GTnc (5): HND39_02165 [QKJ95166.1]; HND39_07480 [QKJ96139.1]; HND39_16080 [QKJ97669.1]; HND39_08230 [QKJ96269.1]; HND39_16375 [QKJ97724.1]
CE2 (1): HND39_06355 [QKJ95934.1]
CE11 (1): HND39_08765 [QKJ96365.1]
CE14 (1): HND39_00560 (Bshb1) [QKJ94875.1]
CBM48+GH13 (1): HND39_08700 [QKJ97942.1]
CBM50 (1): HND39_09885 [QKJ96566.1]
CBM98+CBM48+GH13 (1): HND39_12180 [QKJ96974.1]